Cysteine biosynthesis I

Organism: Cucumis melo
Source: Plant Reactome R-CML-1119331; GO: L-cysteine biosynthetic process (GO:0019344)

Inferred computationally, by protein orthology, from the curated rice pathway; names of forms and residue numbers follow that pathway's proteins.

Parent pathway: Amino acid biosynthesis

Steps in order:

Reaction 1: Serine O-acetyltransferase
Equation: L-Ser + Ac-CoA → OAcSer + CoA-SH
Compartment: cytosol
Enzyme or catalyst: Serine O-acetyltransferase, L-serine O-acetyltransferase activity (EC 2.3.1.30)
Where:
  L-Ser = L-serine zwitterion
  Ac-CoA = acetyl-CoA(4-)
  OAcSer = O-acetyl-L-serine
  CoA-SH = coenzyme A(4-)
  Serine O-acetyltransferase = any of Homologues of serine acetyltransferase protein (LOC_OS01G52260.1), LOC103485187, MELO3C024900.2
  Homologues of serine acetyltransferase protein (LOC_OS01G52260.1) = any of MELO3C023285.2, LOC103503685
Followed by: step 2

Reaction 2: Cysteine synthase
Equation: OAcSer + H2S → L-Cys + CH3COO-
Compartment: cytosol
Enzyme or catalyst: Cysteine synthase, cysteine synthase activity (EC 2.5.1.47)
Where:
  H2S = hydrosulfide
  L-Cys = L-cysteine zwitterion
  CH3COO- = acetic acid
  Cysteine synthase = any of LOC103495826, LOC103488872

Participating genes (6): LOC103485187, LOC103488872, LOC103495826, LOC103503685, MELO3C023285.2, MELO3C024900.2